Propanoate metabolism in unclassified Phascolarctobacterium (metagenomic species pangenome msp_2000)
Subsystem of Gut microbiome atlas model msp_2000, a genome-scale metabolic model of unclassified Phascolarctobacterium (metagenomic species pangenome msp_2000). It holds 5 reactions.
The model file names no subsystems; reactions are grouped by the subsystem or pathway that their identifiers have in BiGG, VMH, KEGG or MetaCyc, so a group may be only a fragment of its pathway.

- Methylisocitrate -> Pyruvate + Succinate in the cytosol. (2S,3R)-3-Hydroxybutane-1,2,3-tricarboxylate pyruvate-lyase (EC 4.1.3.30), no gene assigned.
- Phosphate + H+ + Propionyl-CoA <-> CoA + Propionyl phosphate in the cytosol. acetyl-CoA:phosphate acetyltransferase (EC 2.3.1.8), no gene assigned.
- ADP + Propionyl phosphate -> ATP + H+ + Propionate in the cytosol. ATP:acetate phosphotransferase (EC 2.7.2.1, 2.7.2.15), no gene assigned.
- NADH + H+ + 2-Oxobutyrate -> NAD + 2-Hydroxybutyrate in the cytosol. 2-Hydroxybutyrate:NAD+ oxidoreductase (EC 1.1.1.27), no gene assigned.
- Propionyl-CoA + Electron-transferring flavoprotein <-> Acrylyl-CoA + Reduced electron-transferring flavoprotein in the cytosol. Propanoyl-CoA:(acceptor) 2,3-oxidoreductase (EC 1.3.99.3), no gene assigned.